# Homologous recombination - Phodopus roborovskii (desert hamster)
KEGG pathway prob03440
Organism: Phodopus roborovskii (desert hamster) (Eukaryotes > Animals > Mammals > Rodents)
Genes are placed on KEGG's reference pathway by orthology. The organism may not use every step.
Class: Genetic Information Processing > Replication and repair

Interactions and regulation (reference wiring, genes placed by orthology)
  Key: -> activation, -| inhibition, => induced expression, =| repressed expression, --- binding, -+- dissociation, ..> indirect effect, -/- lost interaction, ... state change.
  Atm phosphorylates Brca1
  Brca1 --- Brip1; Bard1; Rbbp8; Palb2; Abraxas1
  Brca1 is linked to Brca2 (relation type not given)
  Rbbp8 --- Mre11
  Brip1 --- Topbp1
  Palb2 --- Brca2
  Rad50 --- Mre11; Rbbp8
  Rad50 is linked to Nbn/127229273 [NBN] (relation type not given)
  Babam1 --- Babam2; Brcc3/127237975 [BRCC3]; Abraxas1
  Babam1 is linked to Uimc1 (relation type not given)
  Sycp3/127217636 [SYCP3] -| Brca2

Genes
  Pnpt1 (127234015): polyribonucleotide nucleotidyltransferase 1, mitochondrial [K00962; EC 2.7.7.8]
  Cdk1 (127224075): cyclin-dependent kinase 1 [K02087; EC 2.7.11.22, 2.7.11.23]
  Cdk2 (127215617): cyclin-dependent kinase 2 isoform X1 [K02206; EC 2.7.11.22]
  Mcm5 (127237566): DNA replication licensing factor MCM5 [K02209; EC 5.6.2.3]
  Mcm7 (127237135): DNA replication licensing factor MCM7 [K02210; EC 5.6.2.3]
  Mcm4 (127226867): DNA replication licensing factor MCM4 [K02212; EC 5.6.2.3]
  Chek1 (127231512): serine/threonine-protein kinase Chk1 isoform X1 [K02216; EC 2.7.11.1]
  Pold1 (127213795): DNA polymerase delta catalytic subunit [K02327; EC 2.7.7.7]
  Pold2 (127233951): DNA polymerase delta subunit 2 [K02328]
  Mcm2 (127235948): DNA replication licensing factor MCM2 [K02540; EC 5.6.2.3]
  Mcm3 (127236653): DNA replication licensing factor MCM3 [K02541; EC 5.6.2.3]
  Mcm6 (127236336): DNA replication licensing factor MCM6 [K02542; EC 5.6.2.3]
  Rad1 (127220648): cell cycle checkpoint protein RAD1 [K02830; EC 3.1.11.2]
  Ssbp1 (127214247): single-strand DNA-binding protein [K03111]
  127215232: single-strand DNA-binding protein [K03111]
  Top3a (127219186): DNA topoisomerase 3-alpha isoform X1 [K03165; EC 5.6.2.1]
  Top3b (127226943): DNA topoisomerase 3-beta-1 isoform X1 [K03165; EC 5.6.2.1]
  Pold3 (127227958): DNA polymerase delta subunit 3 [K03504]
  Pold4 (127228643): DNA polymerase delta subunit 4 [K03505]
  Tp53 (127219059): cellular tumor antigen p53 isoform X1 [K04451]
  127231704: cellular tumor antigen p53-like [K04451]
  Rad51 (127221633): DNA repair protein RAD51 [K04482]
  Atm (127231744): serine-protein kinase ATM [K04728; EC 2.7.11.1]
  Atr (127238359): serine/threonine-protein kinase ATR isoform X1 [K06640; EC 2.7.11.1]
  Chek2 (127215931): serine/threonine-protein kinase Chk2 [K06641; EC 2.7.11.1]
  Rad17 (127220964): cell cycle checkpoint protein [K06662]
  Rpa1 (127218916): replication factor A1 [K07466]
  Mlh1 (127235719): DNA mismatch repair protein MLH1 [K08734]
  Msh6 (127214935): DNA mismatch repair protein MSH6 [K08737]
  Brca2 (127237107): breast cancer 2 susceptibility protein [K08775]
  Mus81 (127228697): crossover junction endonuclease MUS81 [K08991; EC 3.1.22.-]
  Slx4 (127219613): structure-specific endonuclease subunit SLX4 (BTB/POZ domain-containing protein 12) [K10484]
  127221310: ubiquitin-conjugating enzyme E2 N [K10580; EC 2.3.2.23]
  Ube2n (127237875): ubiquitin-conjugating enzyme E2 N [K10580; EC 2.3.2.23]
  Herc2 (127213819): E3 ubiquitin-protein ligase HERC2 [K10595; EC 2.3.2.26]
  Brca1 (127216728): breast cancer type 1 susceptibility protein [K10605; EC 2.3.2.27]
  Rad18 (127236159): E3 ubiquitin-protein ligase RAD18 [K10627; EC 2.3.2.27]
  Rnf8 (127224203): E3 ubiquitin-protein ligase RNF8 [K10667; EC 2.3.2.27]
  Bard1 (127226401): BRCA1-associated RING domain protein 1 [K10683]
  Ube2v1 (127223361): ubiquitin-conjugating enzyme E2 variant [K10704]
  127223652: ubiquitin-conjugating enzyme E2 variant [K10704]
  127223735: ubiquitin-conjugating enzyme E2 variant [K10704]
  Ube2v2 (127226866): ubiquitin-conjugating enzyme E2 variant [K10704]
  Topbp1 (127237693): topoisomerase (DNA) II binding protein 1 [K10728]
  Recql4 (127225718): ATP-dependent DNA helicase Q4 [K10730; EC 5.6.2.4]
  Rpa2 (127225476): replication factor A2 [K10739]
  Rpa3 (127216450): replication factor A3 [K10740]
  Rpa4 (127218125): replication factor A4 [K10741]
  Dna2 (127224049): DNA replication ATP-dependent helicase/nuclease DNA2 [K10742; EC 5.6.2.3, 3.1.-.-]
  Exo1 (127223660): exonuclease 1 [K10746; EC 3.1.-.-]
  Lig1 (127238871): DNA ligase 1 isoform X1 [K10747; EC 6.5.1.1, 6.5.1.6, 6.5.1.7]
  Mre11 (127232677): double-strand break repair protein MRE11 [K10865]
  Rad50 (127219291): DNA repair protein RAD50 [K10866; EC 3.6.-.-]
  127229273: nibrin [K10867]
  Nbn (127232479): nibrin [K10867]
  Rad51b (127230910): RAD51-like protein 1 [K10869]
  Rad51c (127225636): RAD51-like protein 2 [K10870]
  Rad51d (127218785): RAD51-like protein 3 [K10871]
  Rad52 (127236178): DNA repair and recombination protein RAD52 [K10873]
  Rad54l (127225193): DNA repair and recombination protein RAD54 and RAD54-like protein [K10875; EC 5.6.2.-]
  Rad54b (127232167): DNA repair and recombination protein RAD54B [K10877; EC 5.6.2.-]
  Xrcc2 (127235694): DNA-repair protein XRCC2 [K10879]
  Xrcc3 (127231173): DNA-repair protein XRCC3 [K10880]
  Fancm (127230632): fanconi anemia group M protein [K10896]
  Palb2 (127228295): partner and localizer of BRCA2 [K10897]
  Wrn (127220417): bifunctional 3'-5' exonuclease/ATP-dependent helicase WRN [K10900; EC 5.6.2.4]
  Blm (127238095): recQ-like DNA helicase BLM [K10901; EC 5.6.2.4]
  Recql5 (127219262): ATP-dependent DNA helicase Q5 [K10902; EC 5.6.2.4]
  Hus1 (127233944): HUS1 checkpoint protein [K10903]
  Atrip (127236232): ATR interacting protein [K10905]
  Rmi1 (127229155): RecQ-mediated genome instability protein 1 [K10990]
  Rad9a (127228639): cell cycle checkpoint control protein RAD9A isoform X1 [K10994; EC 3.1.11.2]
  Rtel1 (127222413): regulator of telomere elongation helicase 1 isoform X1 [K11136; EC 5.6.2.3]
  127217380: histone H2A-Bbd type 2/3-like [K11251]
  127229468: histone H2A type 1-B [K11251]
  127229470: histone H2A type 1-B [K11251]
  127231601: histone H2AX [K11251]
  127232835: histone H2A type 2-A [K11251]
  Pds5a (127232361): sister chromatid cohesion protein PDS5 [K11267]
  Pds5b (127237104): sister chromatid cohesion protein PDS5 [K11267]
  127225769: histone H1.0 [K11275]
  H1-5 (127229549): histone H1.5 [K11275]
  Brcc3 (127218399): BRCA1/BRCA2-containing complex subunit 3 [K11864; EC 3.4.19.-]
  127237975: BRCA1/BRCA2-containing complex subunit 3 [K11864; EC 3.4.19.-]
  Babam2 (127220105): BRCA1-A complex subunit BRE [K12173]
  Slx1a (127228337): structure-specific endonuclease subunit SLX1 [K15078; EC 3.6.1.-]
  Pif1 (127231904): ATP-dependent DNA helicase PIF1 [K15255; EC 5.6.2.3]
  Gen1 (127220005): holliday junction resolvase GEN1/YEN1 [K15338; EC 3.1.-.-]
  Brip1 (127218745): LOW QUALITY PROTEIN: Fanconi anemia group J protein [K15362; EC 5.6.2.3]
  Rmi2 (127219672): RecQ-mediated genome instability protein 2 [K15365]
  127231156: RecQ-mediated genome instability protein 2 [K15365]
  Pias4 (127216553): E3 SUMO-protein ligase PIAS4 isoform X1 [K16065; EC 2.3.2.27]
  127217636: synaptonemal complex protein 3 [K19528]
  Sycp3 (127237924): synaptonemal complex protein 3 [K19528]
  Rbbp8 (127234905): DNA endonuclease RBBP8 [K20773; EC 3.1.-.-]
  Abraxas1 (127232260): BRCA1-A complex subunit Abraxas [K20774]
  Uimc1 (127229202): BRCA1-A complex subunit RAP80 [K20775]
  Babam1 (127217239): BRISC and BRCA1-A complex member 1 [K20776]
  127218669: E3 ubiquitin-protein ligase RNF168 [K20779; EC 2.3.2.31]
  Rnf168 (127227073): E3 ubiquitin-protein ligase RNF168 [K20779; EC 2.3.2.31]
  Mdc1 (127224368): mediator of DNA damage checkpoint protein 1 [K20780]
  Tp53bp1 (127221571): tumor suppressor p53-binding protein 1 [K20915]
  Nsmce2 (127235312): E3 SUMO-protein ligase NSE2 [K22756; EC 2.3.2.-]
  Fignl1 (127233984): fidgetin-like protein 1 [K22766; EC 5.6.2.-]
  Smc5 (127233608): structural maintenance of chromosomes protein 5 [K22803]
  Smc6 (127220004): structural maintenance of chromosomes protein 6 [K22804]
  Spidr (127226870): DNA repair-scaffolding protein [K22806]
  Nsmce1 (127228304): non-structural maintenance of chromosomes element 1 homolog isoform X1 [K22817; EC 2.3.2.27]
  127228700: non-structural maintenance of chromosomes element 3 [K22823]
  Nsmce3 (127238003): non-structural maintenance of chromosomes element 3 [K22823]
  Nsmce4a (127228437): non-structural maintenance of chromosomes element 4 [K22825]
  Zswim7 (127219157): zinc finger SWIM domain-containing protein 7 [K25770]
